Organism: Ligilactobacillus equi DPC 6820. Proteins placed by automatic annotation (unreviewed entries).

Member: aldose 1-epimerase (EC 5.1.3.3); maltose epimerase (EC 5.1.3.21). Genes: LEQ_0562 (V7HXS7)
  alpha-D-glucose = beta-D-glucose [RHEA:10264]
  alpha-maltose = beta-maltose [RHEA:21228]

Pathway: hexose metabolism (carbohydrate metabolism) in Ligilactobacillus equi DPC 6820.
